Peptidoglycan biosynthesis in Sulfurimonas marina

Class: Cell wall biogenesis. Proteins placed by automatic annotation (unreviewed entries).

Member: D-alanine--D-alanine ligase (EC 6.3.2.4). Genes: ddl (FJR03_07005, A0A7M1AVS2)
  2 D-alanine + ATP = D-alanyl-D-alanine + ADP + phosphate + H(+) [RHEA:11224]
Member: UDP-N-acetylmuramate dehydrogenase (EC 1.3.1.98). Genes: murB (FJR03_00515, A0A7M3V969)
  UDP-N-acetyl-alpha-D-muramate + NADP(+) = UDP-N-acetyl-3-O-(1-carboxyvinyl)-alpha-D-glucosamine + NADPH + H(+) [RHEA:12248]
Member: glutamate racemase (EC 5.1.1.3). Genes: murI (FJR03_08465, A0A7M1AWD4)
  L-glutamate = D-glutamate [RHEA:12813]
Member: UDP-N-acetylmuramoyl-L-alanine--D-glutamate ligase (EC 6.3.2.9). Genes: murD (FJR03_08470, A0A7M1AWG8)
  UDP-N-acetyl-alpha-D-muramoyl-L-alanine + D-glutamate + ATP = UDP-N-acetyl-alpha-D-muramoyl-L-alanyl-D-glutamate + ADP + phosphate + H(+) [RHEA:16429]
Member: UDP-N-acetylglucosamine 1-carboxyvinyltransferase (EC 2.5.1.7). Genes: murA (FJR03_03090, A0A7M1ATN8)
  phosphoenolpyruvate + UDP-N-acetyl-alpha-D-glucosamine = UDP-N-acetyl-3-O-(1-carboxyvinyl)-alpha-D-glucosamine + phosphate [RHEA:18681]
Member: UDP-N-acetylmuramate--L-alanine ligase (EC 6.3.2.8). Genes: FJR03_07635 (A0A7M1AW32)
  UDP-N-acetyl-alpha-D-muramate + L-alanine + ATP = UDP-N-acetyl-alpha-D-muramoyl-L-alanine + ADP + phosphate + H(+) [RHEA:23372]
Member: UDP-N-acetylmuramoyl-L-alanyl-D-glutamate--2,6-diaminopimelate ligase (EC 6.3.2.13). Genes: murE (FJR03_01225, A0A7M3V9K3)
  UDP-N-acetyl-alpha-D-muramoyl-L-alanyl-D-glutamate + meso-2,6-diaminopimelate + ATP = UDP-N-acetyl-alpha-D-muramoyl-L-alanyl-gamma-D-glutamyl-meso-2,6-diaminopimelate + ADP + phosphate + H(+) [RHEA:23676]
Member: peptidoglycan glycosyltransferase (EC 2.4.99.28). Genes: FJR03_09840 (A0A7M1AX58)
  [GlcNAc-(1->4)-Mur2Ac(oyl-L-Ala-gamma-D-Glu-L-Lys-D-Ala-D-Ala)](n)-di-trans,octa-cis-undecaprenyl diphosphate + beta-D-GlcNAc-(1->4)-Mur2Ac(oyl-L-Ala-gamma-D-Glu-L-Lys-D-Ala-D-Ala)-di-trans,octa-cis-undecaprenyl diphosphate = [GlcNAc-(1->4)-Mur2Ac(oyl-L-Ala-gamma-D-Glu-L-Lys-D-Ala-D-Ala)](n+1)-di-trans,octa-cis-undecaprenyl diphosphate + di-trans,octa-cis-undecaprenyl diphosphate + H(+) [RHEA:23708]
Member: phospho-N-acetylmuramoyl-pentapeptide-transferase (EC 2.7.8.13). Genes: mraY (FJR03_08650, A0A7M1AWF6)
  UDP-N-acetyl-alpha-D-muramoyl-L-alanyl-gamma-D-glutamyl-meso-2,6-diaminopimeloyl-D-alanyl-D-alanine + di-trans,octa-cis-undecaprenyl phosphate = di-trans,octa-cis-undecaprenyl diphospho-N-acetyl-alpha-D-muramoyl-L-alanyl-D-glutamyl-meso-2,6-diaminopimeloyl-D-alanyl-D-alanine + UMP [RHEA:28386]
Member: undecaprenyldiphospho-muramoylpentapeptide beta-N-acetylglucosaminyltransferase (EC 2.4.1.227). Genes: murG (FJR03_01755, A0A7M1AVZ3)
  di-trans,octa-cis-undecaprenyl diphospho-N-acetyl-alpha-D-muramoyl-L-alanyl-D-glutamyl-meso-2,6-diaminopimeloyl-D-alanyl-D-alanine + UDP-N-acetyl-alpha-D-glucosamine = di-trans,octa-cis-undecaprenyl diphospho-[N-acetyl-alpha-D-glucosaminyl-(1->4)]-N-acetyl-alpha-D-muramoyl-L-alanyl-D-glutamyl-meso-2,6-diaminopimeloyl-D-alanyl-D-alanine + UDP + H(+) [RHEA:31227]
Other members. Genes: murJ (FJR03_07020, A0A7M1AVP4), FJR03_03870 (A0A7M1AX28)
